Pathway: ABC transporters - Rhodanobacter denitrificans
KEGG pathway rhd02010
Organism: Rhodanobacter denitrificans (Prokaryotes > Bacteria > other Gammaproteobacteria > Rhodanobacter)
The steps and any description are KEGG's general ones. This genome's genes are matched to them by orthology.
Class: Environmental Information Processing > Membrane transport

Interactions and regulation (reference wiring, genes placed by orthology):
Orthophosphate is linked to the complex of R2APBS1_1599 [pstB] + R2APBS1_1600 [pstA] + R2APBS1_1601 [pstC] + R2APBS1_0413 [pstS]/R2APBS1_1602 [pstS] (relation type not given).
Orthophosphoric monoester is linked to R2APBS1_1332 [phnD] (relation type not given).
Lipopolysaccharide is linked to the complex of R2APBS1_0582 [wzt] + R2APBS1_0583 [wzm] (relation type not given).
Sodium cation is linked to the complex of R2APBS1_0309 [natA] + R2APBS1_0310 [natB] (relation type not given).
Molybdate is linked to the complex of R2APBS1_2890 [modC] + R2APBS1_2889 [modB] + R2APBS1_2888 [modA] (relation type not given).
Lipoprotein is linked to the complex of R2APBS1_2370 [lolD] + R2APBS1_2371 [lolC_E_F] (relation type not given).
Lipopolysaccharide is linked to the complex of R2APBS1_3136 [lptB] + R2APBS1_3240 [lptG] + R2APBS1_3241 [lptF] (relation type not given).
Heme is linked to the complex of R2APBS1_2392 [ccmA] + R2APBS1_2393 [ccmB] + R2APBS1_2394 [ccmC] (relation type not given).
Maltose/Maltodextrin is linked to R2APBS1_3922 [msmX] (relation type not given).
Betaine/Choline/L-Proline is linked to the complex of R2APBS1_2473 [opuA] + R2APBS1_2474 [opuC] (relation type not given).
Galactose oligosaccharide/Cyclomaltodextrin/Maltodextrin is linked to R2APBS1_3922 [msmX] (relation type not given).
Melibiose/Raffinose/Isomaltotriose is linked to R2APBS1_3922 [msmX] (relation type not given).
Mannitol/D-Sorbitol is linked to R2APBS1_3922 [msmX] (relation type not given).
D-Methionine is linked to the complex of R2APBS1_2674 [metN] + R2APBS1_2675 [metI] + R2APBS1_2676 [metQ] (relation type not given).
Sucrose/Maltose/alpha,alpha-Trehalose is linked to R2APBS1_3922 [msmX] (relation type not given).
Cellobiose is linked to R2APBS1_3922 [msmX] (relation type not given).
alpha-1,5-L-Arabinobiose/alpha-1,5-L-Arabinotriose/alpha-1,5-L-Arabinotetraose is linked to R2APBS1_3922 [msmX] (relation type not given).
Chitobiose is linked to R2APBS1_3922 [msmX] (relation type not given).
Phospholipid is linked to the complex of R2APBS1_3359 [mlaF] + R2APBS1_3358 [mlaE] + R2APBS1_3356 [mlaC] + R2APBS1_3357 [mlaD] + R2APBS1_3355 [mlaB] (relation type not given).
D-Glucose/D-Mannose is linked to R2APBS1_3922 [msmX] (relation type not given).

Genes:
R2APBS1_2888: molybdenum ABC transporter, periplasmic molybdate-binding protein [K02020]
R2APBS1_2889: molybdate ABC transporter, permease protein [K02018]
R2APBS1_2890: molybdenum ABC transporter, ATP-binding protein [K02017; EC 7.3.2.5]
R2APBS1_2474: periplasmic glycine betaine/choline-binding (lipo)protein of an ABC-type transport system (osmoprotectant binding protein) [K05845]
R2APBS1_2473: ABC-type proline/glycine betaine transport system, ATPase component [K05847; EC 7.6.2.9]
R2APBS1_3922: carbohydrate ABC transporter ATP-binding protein, CUT1 family [K10112; EC 7.5.2.-]
R2APBS1_3356: ABC-type transport system involved in resistance to organic solvents, auxiliary component [K07323]
R2APBS1_3357: ABC-type transport system involved in resistance to organic solvents, periplasmic component [K02067]
R2APBS1_3358: conserved hypothetical integral membrane protein [K02066]
R2APBS1_3355: putative NTP binding protein (contains STAS domain) [K07122]
R2APBS1_3359: ABC-type transport system involved in resistance to organic solvents, ATPase component [K02065]
R2APBS1_0413: ABC-type phosphate transport system, periplasmic component [K02040]
R2APBS1_1602: phosphate ABC transporter substrate-binding protein, PhoT family [K02040]
R2APBS1_1601: phosphate ABC transporter membrane protein 1, PhoT family [K02037]
R2APBS1_1600: phosphate ABC transporter membrane protein 2, PhoT family [K02038]
R2APBS1_1599: phosphate ABC transporter ATP-binding protein, PhoT family [K02036; EC 7.3.2.1]
R2APBS1_1332: phosphate/phosphite/phosphonate ABC transporters, periplasmic binding protein [K02044]
R2APBS1_2676: ABC-type metal ion transport system, periplasmic component/surface antigen [K02073]
R2APBS1_2675: ABC-type metal ion transport system, permease component [K02072]
R2APBS1_2674: ABC-type metal ion transport system, ATPase component [K02071]
R2APBS1_0583: ABC-type polysaccharide/polyol phosphate export systems, permease component [K09690]
R2APBS1_0582: ABC-type polysaccharide/polyol phosphate transport system, ATPase component [K09691; EC 7.5.2.14]
R2APBS1_0310: ABC-type Na+ efflux pump, permease component [K09696]
R2APBS1_0309: ABC-type Na+ transport system, ATPase component [K09697; EC 7.2.2.4]
R2APBS1_2371: lipoprotein releasing system, transmembrane protein, LolC/E family [K09808]
R2APBS1_2370: lipoprotein releasing system, ATP-binding protein [K09810; EC 7.6.2.-]
R2APBS1_2395: heme exporter protein CcmD [K02196]
R2APBS1_2394: heme exporter protein CcmC [K02195]
R2APBS1_2393: heme exporter protein CcmB [K02194]
R2APBS1_2392: heme ABC exporter, ATP-binding protein CcmA [K02193; EC 7.6.2.5]
R2APBS1_3241: putative permease [K07091]
R2APBS1_3240: putative permease [K11720]
R2APBS1_3136: ABC-type (unclassified) transport system, ATPase component [K06861; EC 7.5.2.5]
R2APBS1_2774: ABC-type transport system involved in multi-copper enzyme maturation, permease component [K19341]
R2APBS1_2773: ABC-type multidrug transport system, ATPase component [K19340]
R2APBS1_3532: cell division protein [K09811]
R2APBS1_3533: cell division ATP-binding protein FtsE [K09812]
R2APBS1_2366: lipid A export permease/ATP-binding protein MsbA [K11085; EC 7.5.2.6]
R2APBS1_3179: ABC-type bacteriocin/lantibiotic exporter with N-terminal double-glycine peptidase domain [K13409]
R2APBS1_1405: ABC-type multidrug transport system, ATPase and permease component [K18893]
